A KEGG organism pathway
Organism: Shewanella inventionis (Prokaryotes > Bacteria > other Gammaproteobacteria > Shewanella)
Projected from a reference pathway through KEGG orthologs, so not all of it need apply to this organism.

Reactions
* 5-Fluoromuconolactone => 2-Maleylacetate. 5-Fluoromuconolactone + H2O <=> 2-Maleylacetate + Hydrofluoric acid (R08120, EC 3.1.1.45). Catalysed by carboxymethylenebutenolidase: K8B83_20660.
* 4-Fluoromuconolactone => 2-Maleylacetate. 4-Fluoromuconolactone + H2O <=> 2-Maleylacetate + Hydrofluoric acid (R08121, EC 3.1.1.45). Catalysed by carboxymethylenebutenolidase: K8B83_20660.

The pathway described above: Fluorobenzoate degradation - Shewanella inventionis
KEGG pathway sinv00364
Class: Metabolism > Xenobiotics biodegradation and metabolism
